Acarbose and validamycin biosynthesis - Paracoccus pantotrophus
KEGG pathway ppan00525
Organism: Paracoccus pantotrophus (Prokaryotes > Bacteria > Alphaproteobacteria > Paracoccus)
Derived from the reference map by orthology, which does not show that the pathway is active here.
Class: Metabolism > Biosynthesis of other secondary metabolites

Reactions
  D-Glucose 1-phosphate => dTDP-glucose. dTTP + D-Glucose 1-phosphate <=> Diphosphate + dTDP-glucose (R02328, EC 2.7.7.24). Catalysed by glucose-1-phosphate thymidylyltransferase: rfbA (ESD82_17575).
  dTDP-glucose => dTDP-4-oxo-6-deoxy-D-glucose. dTDP-glucose <=> dTDP-4-oxo-6-deoxy-D-glucose + H2O (R06513, EC 4.2.1.46). Catalysed by dTDP-glucose 4,6-dehydratase: rfbB (ESD82_17585).
